One subsystem of EMBL GEMs Neptuniibacter marinus ATR 1 1, a genome-scale metabolic model of Neptuniibacter marinus ATR 1 1: 3 reactions and 2 genes.
The model file names no subsystems; reactions are grouped by the subsystem or pathway that their identifiers have in BiGG, VMH, KEGG or MetaCyc, so a group may be only a fragment of its pathway.

- L-Homoserine + Nicotinamide adenine dinucleotide ⇌ L-Aspartate 4-semialdehyde + H+ + Nicotinamide adenine dinucleotide - reduced in the cytosol. HSDx (EC 1.1.1.3), encoded by WP_067863276.1.
- L-Allo-threonine → Acetaldehyde + Glycine in the cytosol. L-allo-Threonine Aldolase (EC 4.1.2.5), encoded by WP_067862623.1.
- L-Threonine → Acetaldehyde + Glycine in the cytosol. Threonine aldolase (EC 4.1.2.5), encoded by WP_067862623.1.

Genes: WP_067863276.1, WP_067862623.1

Subsystem: Glycine, serine, alanine, and threonine metabolism